Protein biosynthesis > ribosome biogenesis > rRNA biosynthesis > post-transcriptional rRNA modification > methylation > C/D small nucleolar ribonucleoprotein (snoRNP) rRNA methylation complex > snoRNP scaffold component Nop56
Manihot esculenta, MapMan bin assignment (MapMan store resource 540)

Identifier: 17.1.1.2.1.5.2
Parent bin: Protein biosynthesis > ribosome biogenesis > rRNA biosynthesis > post-transcriptional rRNA modification > methylation > C/D small nucleolar ribonucleoprotein (snoRNP) rRNA methylation complex

Genes assigned to this bin (2):
- LOC110599931 (nucleolar protein 56)
- LOC110617607 (nucleolar protein 56)
